# Two-component system - Robiginitalea biformata
KEGG pathway rbi02020
Organism: Robiginitalea biformata (Prokaryotes > Bacteria > Bacteroidota > Robiginitalea)
Projected from a reference pathway through KEGG orthologs, so not all of it need apply to this organism.
Class: Environmental Information Processing > Signal transduction

[Interactions and regulation (reference wiring, genes placed by orthology)]
- Orthophosphate is linked to RB2501_08410 [phoR]/RB2501_15984 [phoR] (relation type not given).
- RB2501_08410 [phoR]/RB2501_15984 [phoR] activates RB2501_08405 [phoB1]/RB2501_04015 [phoB1] by phosphorylation.

[Genes]
- RB2501_08410: sensor histidine kinase [K07636; EC 2.7.13.3]
- RB2501_15984: two-component system sensor histidine kinase [K07636; EC 2.7.13.3]
- RB2501_08405: response regulator DrrA [K07658]
- RB2501_04015: two-component response regulator [K07658]
- RB2501_16134: htrA protein [K04771; EC 3.4.21.107]
- RB2501_06610: serine protease precursor [K04771; EC 3.4.21.107]
- RB2501_04640: putative metal transport-related, exported protein [K07798]
- RB2501_00786: putative metal transport-related, exported protein [K07798]
- RB2501_04740: putative copper/silver resistance-related transport membrane protein [K07787]
- RB2501_00816: putative cation efflux system transmembrane protein [K07787]
- RB2501_11447: cytochrome oxidase assembly protein [K02259; EC 1.17.99.9]
- RB2501_16099: chromosomal replication initiation protein [K02313]
- RB2501_13189: D-alanyl-D-alanine dipeptidase [K08641; EC 3.4.13.22]
- RB2501_08215: sensor histidine kinase [K13532; EC 2.7.13.3]
- RB2501_00661: hypothetical protein [K08082; EC 2.7.13.3]
- RB2501_06210: response regulator GacA [K07689]
- RB2501_02955: regulatory protein, LuxR:Response regulator receiver [K07689]
- RB2501_14374: putative beta-lactamase precursor [K01467; EC 3.5.2.6]
- RB2501_11137: P-II family protein [K04751]
- RB2501_11032: glutamine synthetase II [K01915; EC 6.3.1.2]
- RB2501_11037: glutamine synthetase [K01915; EC 6.3.1.2]
- RB2501_08165: putative two-component response regulator transcriptional regulatory protein [K07713]
- RB2501_08230: short-chain fatty acids transporter [K02106]
- RB2501_12989: probable acetyl-CoA acetyltransferase [K00626; EC 2.3.1.9]
- RB2501_03850: RNA polymerase sigma-54 [K03092]
- RB2501_04370: putative cytochrome C3-like [NiFe] hydrogenase large subunit [K06281; EC 1.12.99.6]
- RB2501_12102: glutaminase [K01425; EC 3.5.1.2]
- RB2501_10732: putative secreted glycosyl hydrolase [K08738]
- RB2501_00476: putative secreted glycosyl hydrolase [K08738]
- RB2501_04155: probable cytochrome oxidase subunit (cbb3-type) [K15862; EC 7.1.1.9]
- RB2501_04160: hypothetical protein [K00407]
- RB2501_04165: cytochrome-c oxidase fixP chain [K00406]
- RB2501_03515: putative outer membrane transport/efflux protein [K12340]
- RB2501_00541: putative outer membrane transport/efflux protein [K12340]
- RB2501_09050: Outer membrane protein-like protein [K12340]
- RB2501_13479: polysaccharide export protein, BexD/CtrA/VexA family protein [K01991]
- RB2501_16104: protein tyrosine phosphatase [K25307; EC 3.1.3.48]
- RB2501_13484: tyrosine-protein kinase [K16692; EC 2.7.10.3]
- RB2501_01191: tyrosine-protein kinase ptk [K16692; EC 2.7.10.3]
- RB2501_10055: putative transmembrane sensor [K07165]
- RB2501_10752: putative anti-sigma factor [K07165]
